One subsystem of EMBL GEMs Pseudoxanthomonas spadix BD a59, a genome-scale metabolic model of Pseudoxanthomonas spadix BD a59: 3 reactions and 1 gene.
The model file names no subsystems; reactions are grouped by the subsystem or pathway that their identifiers have in BiGG, VMH, KEGG or MetaCyc, so a group may be only a fragment of its pathway.

- Dihydroneopterin -> Glycolaldehyde + 2 Amino 4 hydroxy 6 hydroxymethyl 7 8 dihydropteridine in the cytosol. Dihydroneopterin aldolase, no gene assigned.
- 4-Aminobenzoate + 2 Amino 4 hydroxy 6 hydroxymethyl 7 8 dihydropteridine -> Dihydropteroate + H2O in the cytosol. Dihydropteroate synthase, encoded by WP_014160253.1.
- Chorismate + Ammonium -> 4-amino-4-deoxychorismate + H2O in the cytosol. PABB (EC 2.6.1.85), no gene assigned.

Subsystem: Folate biosynthesis